Arginine and proline metabolism in Paenibacillus tuaregi DSM 102801
Subsystem of AGORA2 Paenibacillus tuaregi DSM 102801, a genome-scale metabolic model of Paenibacillus tuaregi DSM 102801, version 2.01. It holds 22 reactions and 22 genes.
Reactions are grouped by the subsystem they have in other AGORA2 strains.

- N(2)-acetyl-L-ornithine + 2-Oxoglutarate ⇌ 2-acetamido-5-oxopentanoate + L-glutamate in the cytoplasm. acetylornithine transaminase (EC 2.6.1.11), encoded by BN6628_RS12165 or BN6628_RS21935.
- ATP + L-glutamate → ADP + L-Glutamate 5-phosphate in the cytoplasm. glutamate 5-kinase (EC 2.7.2.11), encoded by BN6628_RS10725.
- L-Glutamate 5-phosphate + proton + Nicotinamide adenine dinucleotide phosphate - reduced ⇌ L-Glutamate 5-semialdehyde + Nicotinamide adenine dinucleotide phosphate + hydrogenphosphate in the cytoplasm. Glutamate-5-semialdehyde dehydrogenase, reversible (EC 1.2.1.41), encoded by BN6628_RS10720.
- N(2)-acetyl-L-ornithine + L-glutamate ⇌ N-acetyl-L-glutamate(2-) + Ornithine in the cytoplasm. ornithine transacetylase (EC 2.3.1.35), encoded by BN6628_RS21945.
- N-acetyl-L-glutamate(2-) + ATP → N-acetyl-L-gamma-glutamyl phosphate(3-) + ADP in the cytoplasm. acetylglutamate kinase (EC 2.7.2.8), encoded by BN6628_RS21940.
- S-Adenosyl-L-methionine + proton → S-Adenosylmethioninamine + Carbon dioxide in the cytoplasm. Adenosylmethionine Decarboxylase (EC 4.1.1.50), encoded by BN6628_RS06010 or BN6628_RS06465.
- 4-Guanidinobutanamide + Water → 4-Guanidinobutanoate + Ammonium in the cytoplasm. amidase (EC 3.5.1.4), encoded by BN6628_RS10735.
- Water + 2-Phenylacetamide → Ammonium + phenylacetate in the cytoplasm. amidase (EC 3.5.1.4), encoded by BN6628_RS10735.
- Acetamide + Water → Acetate + Ammonium in the cytoplasm. amidase (EC 3.5.1.4), encoded by BN6628_RS10735.
- Acrylamide + Water → acrylate + Ammonium in the cytoplasm. amidase (EC 3.5.1.4), encoded by BN6628_RS10735.
- L-arginine + proton → agmatinium(2+) + Carbon dioxide in the cytoplasm. arginine decarboxylase (EC 4.1.1.19), encoded by BN6628_RS12145 or BN6628_RS09160.
- agmatinium(2+) + Water → Putrescine + Urea in the cytoplasm. agmatinase (EC 3.5.3.11), encoded by BN6628_RS04865 or BN6628_RS00620.
- 4-hydroxy-2-oxoglutarate(2-) ⇌ glyoxylate + Pyruvate in the cytoplasm. 2-dehydro-3-deoxy-phosphogluconate aldolase (EC 4.1.2.14), encoded by BN6628_RS18565 and BN6628_RS18565.
- 5-Methylthioadenosine + Water → 5-Methylthio-D-ribose + Adenine in the cytoplasm. methylthioadenosine nucleosidase (EC 3.2.2.16), encoded by BN6628_RS09220 and BN6628_RS09220.
- 5-Methylthio-D-ribose + ATP → 5-Methylthio-5-deoxy-D-ribose 1-phosphate + ADP + proton in the cytoplasm. 5-methylthioribose kinase (EC 2.7.1.100), encoded by BN6628_RS19090.
- 5-Methylthio-5-deoxy-D-ribose 1-phosphate ⇌ 5-Methylthio-5-deoxy-D-ribulose 1-phosphate in the cytoplasm. 5-Methylthioribose-1-Phosphate Isomerase (EC 5.3.1.23), encoded by BN6628_RS19095.
- 5-Methylthio-5-deoxy-D-ribulose 1-phosphate → 2,3-diketo-5-methylthio-1-phosphopentane + Water in the cytoplasm. 5-Methylthio-5-Deoxy-D-Ribulose 1-Phosphate Dehydratase (EC 4.2.1.109), encoded by BN6628_RS10700.
- L-arginine + proton + Nicotinamide adenine dinucleotide phosphate - reduced + O2 → Water + Nicotinamide adenine dinucleotide phosphate + N-(omega)-Hydroxyarginine in the cytoplasm. Nitric Oxide Synthase (Intermediate Forming) (EC 1.14.13.39), encoded by BN6628_RS14160.
- Nicotinamide adenine dinucleotide phosphate - reduced + 2 N-(omega)-Hydroxyarginine + 2 O2 → 2 L-citrulline + 2 Water + proton + Nicotinamide adenine dinucleotide phosphate + 2 Nitric oxide in the cytoplasm. N-(omega)-Hydroxyarginine,NADPH:oxygen oxidoreductase (nitric-oxide-forming) (EC 1.14.13.165), encoded by BN6628_RS14160.
- Nicotinamide adenine dinucleotide phosphate + L-proline ⇌ 1-Pyrroline-5-carboxylate + 2 proton + Nicotinamide adenine dinucleotide phosphate - reduced in the cytoplasm. L-ProlineNADP+ 5-oxidoreductase (EC 1.5.1.2), encoded by BN6628_RS10715 or BN6628_RS07715.
- Nicotinamide adenine dinucleotide + L-proline → 1-Pyrroline-5-carboxylate + 2 proton + Nicotinamide adenine dinucleotide - reduced in the cytoplasm. L-ProlineNAD+ 5-Oxidoreductase (EC 1.5.1.2, 1.5.99.8), encoded by BN6628_RS10715.
- Flavin adenine dinucleotide oxidized + L-proline → 1-Pyrroline-5-carboxylate + Flavin adenine dinucleotide reduced + proton in the cytoplasm. Proline Dehydrogenase (EC 1.5.-.-, 1.5.99.8), encoded by BN6628_RS18060.